L-threonine degradation via oxydo-reductase pathway in Stenotrophomonas humi

Class: Amino-acid degradation. Proteins placed by automatic annotation (unreviewed entries).

Sub-pathway: glycine from L-threonine
Step 1 of 2: L-threonine 3-dehydrogenase (EC 1.1.1.103). Genes: tdh (ABB26_07990, A0A0R0CD78)
  L-threonine + NAD(+) = (2S)-2-amino-3-oxobutanoate + NADH + H(+) [RHEA:13161]
Step 2 of 2: glycine C-acetyltransferase (EC 2.3.1.29). Genes: kbl (ABB26_07955, A0A0R0CEC8)
  glycine + acetyl-CoA = (2S)-2-amino-3-oxobutanoate + CoA [RHEA:20736]
